Vancomycin resistance - Paraburkholderia phytofirmans PsJN
KEGG pathway bpy01502
Organism: Paraburkholderia phytofirmans PsJN (Prokaryotes > Bacteria > Betaproteobacteria > Paraburkholderia)
Projected from a reference pathway through KEGG orthologs, so not all of it need apply to this organism.
Only part of this genome's gene assignments is listed here.
Class: Human Diseases > Drug resistance: antimicrobial

[Genes]
- Bphyt_3473: phospho-N-acetylmuramoyl-pentapeptide-transferase [K01000; EC 2.7.8.13]
- Bphyt_2477: alanine racemase [K01775; EC 5.1.1.1]
- Bphyt_3468: D-alanine-D-alanine ligase [K01921; EC 6.3.2.4]
- Bphyt_3474: UDP-N-acetylmuramoyl-tripeptide--D-alanyl-D-alanine ligase [K01929; EC 6.3.2.10]
- Bphyt_3470: UDP-N-acetylglucosamine--N-acetylmuramyl-(pentapeptide) pyrophosphoryl-undecaprenol N-acetylglucosamine transferase [K02563; EC 2.4.1.227]
